Vitamin B6 metabolism in Murimonas intestini DSM 26524
Subsystem of AGORA2 Murimonas intestini DSM 26524, a genome-scale metabolic model of Murimonas intestini DSM 26524, version 2.01. It holds 7 reactions and 6 genes.
Reactions are grouped by the subsystem they have in other AGORA2 strains.

reaction | equation | compartment | EC | gene rule | PMID
Erythrose 4-phosphate dehydrogenase | D-Erythrose 4-phosphate + H2O + NAD+ <-> 4-Phospho-D-erythronate + 2 H+ + NADH | cytoplasm | 1.2.1.72 | C7383_RS07955 | -
Pyridoxine biosynthesis glutamine amidotransferase | Glyceraldehyde 3-phosphate + L-glutamine + D-ribulose 5-phosphate(2-) -> L-glutamate + 3 H2O + H+ + phosphate + Pyridoxal 5-phosphate | cytoplasm | 2.4.2.- | C7383_RS08500 or C7383_RS08505 | -
O-Phospho-4-hydroxy-L-threonine:2-oxoglutarate aminotransferase | L-glutamate + 2-Oxo-3-hydroxy-4-phosphobutanoate <-> 2-Oxoglutarate + O-Phospho-4-hydroxy-L-threonine | cytoplasm | 2.6.1.52 | C7383_RS10320 | -
4-Hydroxy-L-threonine synthase | H2O + O-Phospho-4-hydroxy-L-threonine -> 4-Hydroxy-L-threonine + phosphate | cytoplasm | 4.2.3.1 | C7383_RS01315 | -
Pyridoxamine Kinase | ATP + Pyridoxamine -> ADP + H+ + Pyridoxamine 5-phosphate | cytoplasm | 2.7.1.35 | C7383_RS02140 | -
Pyridoxal Kinase | ATP + Pyridoxal -> ADP + H+ + Pyridoxal 5-phosphate | cytoplasm | 2.7.1.35 | C7383_RS02140 | -
Pyridoxine Kinase | ATP + Pyridoxine -> ADP + H+ + Pyridoxine 5-phosphate | cytoplasm | 2.7.1.35 | C7383_RS02140 | -

Genes: C7383_RS01315, C7383_RS07955, C7383_RS10320, C7383_RS08500, C7383_RS08505, C7383_RS02140